Organism: Mus musculus (translated from human by orthology)

Regulation collected from pathway and interaction resources:
Binding partners, no direction known: Nup153 [HINT, HPRD; PMID 11073998, 33961781]; Nup214 [HINT, HPRD; PMID 11073998, 33961781]; Nxt2 [HINT, HPRD, HuRI, SPIKE; PMID 33961781, 11073998, 16189514]

Target: Nxf7
Identifier: Q80SZ6